UDP-alpha-D-glucuronate biosynthesis in Longilinea arvoryzae

Class: Nucleotide-sugar biosynthesis. Proteins placed by automatic annotation (unreviewed entries).

Sub-pathway: UDP-alpha-D-glucuronate from UDP-alpha-D-glucose
Step 1 of 1: UDP-glucose 6-dehydrogenase (EC 1.1.1.22). Genes: LARV_01942 (A0A0S7BGB6)
  UDP-alpha-D-glucose + 2 NAD(+) + H2O = UDP-alpha-D-glucuronate + 2 NADH + 3 H(+) [RHEA:23596]
